Reactions with no subsystem in unclassified Prevotellaceae (metagenomic species pangenome msp_1828) (part 1 of 3)
Subsystem of Gut microbiome atlas model msp_1828, a genome-scale metabolic model of unclassified Prevotellaceae (metagenomic species pangenome msp_1828). It holds 450 reactions.

reaction | equation | compartment | EC | gene rule | PMID
rxn00014: Ferrocytochrome-c:hydrogen-peroxide oxidoreductase | H2O2 + 2 H+ + 2 Cytochrome c2+ → 2 H2O + 2 Cytochrome c3+ | cytosol | 1.11.1.5 | - | -
rxn00067: CoA:NAD+ oxidoreductase | NADH + H+ + CoA-disulfide → NAD + 2 CoA | cytosol | 1.8.1.14 | - | -
rxn00106: Triphosphate phosphohydrolase | Phosphate + PPi → H2O + Triphosphate | cytosol | 3.6.1.25, 3.6.1.1 | - | -
rxn10052: adenylate kinase (Inorganic triphosphate) | AMP + H+ + Triphosphate ⇌ ADP + PPi | cytosol | 2.7.4.3 | - | -
rxn00135: (S)-Lactate adenylohydrolase | H2O + P1,P2-Bis(5'-adenosyl) triphosphate ⇌ ADP + AMP | cytosol | 3.6.1.29 | - | -
rxn00137: Adenosine 3',5'-bisphosphate 3'(2')-phosphohydrolase | H2O + Adenosine 3-5-bisphosphate → Phosphate + AMP + H+ | cytosol | 3.1.3.7 | - | -
rxn00142: S-Adenosyl-L-homocysteine aminohydrolase | NH3 + S-Inosyl-L-homocysteine → H2O + S-Adenosyl-homocysteine + H+ | cytosol | 3.5.4.28 | - | -
rxn02776: S-Adenosyl-L-methionine:uroporphyrin-III C-methyltransferase | 2 S-Adenosyl-L-methionine + 2 H+ + Uroporphyrin III ⇌ 2 S-Adenosyl-homocysteine + Sirohydrochlorin | cytosol | 2.1.1.107 | - | -
rxn09557: uroporphyrinogen methyltransferase | 2 S-Adenosyl-L-methionine + UroporphyrinogenIII ⇌ 2 S-Adenosyl-homocysteine + 4 H+ + Sirohydrochlorin | cytosol | 2.1.1.107 | - | -
rxn12221: sirohydrochlorin ferrochelatase | Fe2+ + Sirohydrochlorin ⇌ 2 H+ + Siroheme | cytosol | - | - | -
Biomass_Bacteria | 54.613 H2O + 59.98 ATP + 0.001787 NAD + 4.5e-05 NADH + 0.000335 NADPH + 0.000112 NADP + 0.000168 CoA + 0.01128 NH3 + 0.000223 FAD + 0.000223 Pyridoxal phosphate + 0.000223 S-Adenosyl-L-methionine + 0.000279 Acetyl-CoA + 0.2557 L-Glutamate + 0.000223 Heme + 0.003008 Mn2+ + 0.5953 Glycine + 0.003008 Zn2+ + 0.4991 L-Alanine + 0.2091 GTP + 0.3334 L-Lysine + 0.2342 L-Aspartate + 0.000223 GSH + 0.00376 Sulfate + 0.2874 L-Arginine + 0.1298 CTP + 0.2557 L-Glutamine + 0.2097 L-Serine + 0.000223 TPP + 0.003008 Cu2+ + 0.1493 L-Methionine + 0.1401 UTP + 0.004512 Ca2+ + 0.05523 L-Tryptophan + 0.18 L-Phenylalanine + 0.134 L-Tyrosine + 3.1e-05 Malonyl-CoA + 9.8e-05 Succinyl-CoA + 0.08899 L-Cysteine + 0.000223 Tetrahydrofolate + 0.004512 Cl- + 0.4378 L-Leucine + 0.02481 dATP + 0.03327 Putrescine + 0.0921 L-Histidine + 0.000223 5-10-Methylenetetrahydrofolate + 0.2148 L-Proline + 0.2342 L-Asparagine + 0.003008 Co2+ + 0.4119 L-Valine + 0.2465 L-Threonine + 0.000223 10-Formyltetrahydrofolate + 0.000223 Chorismate + 0.000223 Riboflavin + 0.02561 dGTP + 0.007519 Mg + 0.006744 Spermidine + 0.2823 L-Isoleucine + 0.000223 5-Methyltetrahydrofolate + 0.02561 dCTP + 0.02481 TTP + 0.000223 Siroheme + 5.5e-05 Bactoprenyl diphosphate + 0.006767 Fe2+ + 0.006767 fe3 + 0.001345 two linked disacharide tripeptide murein units (uncrosslinked, middle of chain) + 0.000605 two disacharide linked murein units, tripeptide crosslinked tetrapeptide (A2pm->D-ala) (middle of chain) + 0.005381 two linked disacharide tetrapeptide murein units (uncrosslinked, middle of chain) + 0.005448 two disacharide linked murein units, tetrapeptide corsslinked tetrapeptide (A2pm->D-ala) (middle of chain) + 0.000673 three disacharide linked murein units (tetrapeptide crosslinked tetrapeptide (A2pm->D-ala) & tetrapeptide corsslinked tetrapeptide (A2pm->D-ala)) (middle of chain) → 59.81 ADP + 58.8062 Phosphate + 0.7498 PPi + 59.81 H+ + Biomass | cytosol | - | - | -
rxn00273: Acetyl-CoA:glycine C-acetyltransferase | CoA + 2-Amino-acetoacetate → Acetyl-CoA + Glycine | cytosol | 2.3.1.29 | - | -
rxn00972: Acetyl-CoA:citrate CoA-transferase | Acetyl-CoA + Citrate ⇌ Acetate + (3S)-Citryl-CoA | cytosol | 2.8.3.10 | - | -
rxn01133: Acetyl-CoA:maltose O-acetyltransferase | Acetyl-CoA + Maltose → CoA + Acetyl-maltose | cytosol | 2.3.1.79 | - | -
rxn02199: Acetyl-CoA:chloramphenicol O3-acetyltransferase | Acetyl-CoA + Chloramphenicol → CoA + Chloramphenicol 3-acetate | cytosol | 2.3.1.28 | - | -
rxn02825: Acetyl-CoA:N-hydroxyarylamine O-acetyltransferase | Acetyl-CoA + N-Hydroxyarylamine → CoA + N-Acetoxyarylamine | cytosol | 2.3.1.118 | - | -
rxn06190: Acyl-CoA:beta-D-galactoside 6-acetyltransferase | Acetyl-CoA + beta-D-Galactoside → CoA + 6-Acetyl-beta-D-galactoside | cytosol | 2.3.1.18 | - | -
rxn06673: Acetyl-CoA:carbon-dioxide ligase (ADP-forming) | Acetyl-CoA + Carboxybiotin-carboxyl-carrier protein → Malonyl-CoA + Holo-[carboxylase] | cytosol | 6.4.1.2 | - | -
rxn06672: biotin-carboxyl-carrier-protein:carbon-dioxide ligase (ADP-forming) | ATP + H2CO3 + Holo-[carboxylase] ⇌ ADP + Phosphate + H+ + Carboxybiotin-carboxyl-carrier protein | cytosol | 6.3.4.14 | - | -
rxn06699: Acetyl-CoA:heparan-alpha-D-glucosaminide N-acetyltransferase | Acetyl-CoA + Heparan sulfate alpha-D-glucosaminide ⇌ CoA + Heparan sulfate N-acetyl-alpha-D-glucosaminide | cytosol | 2.3.1.78 | - | -
rxn08034: acetyl-CoA:anthranilate acetyltransferase | Acetyl-CoA + Anthranilate → CoA + N-Acetylanthranilate | cytosol | 2.3.1.118 | - | -
rxn08607: D-glucose O-acetyltransferase | Acetyl-CoA + D-Glucose → CoA + 6-Acetyl-D-glucose | cytosol | 2.3.1.79 | - | -
rxn09265: Spermidine acetyltransferase (N8) | Acetyl-CoA + Spermidine → CoA + H+ + N8-Acetylspermidine | cytosol | 2.3.1.57 | - | -
rxn09949: Spermidine acetyltransferase (spermine) | 2 Acetyl-CoA + Spermine → 2 CoA + 2 H+ + N1,N12-Diacetylspermine | cytosol | 2.3.1.57 | - | -
rxn11588: Acetyl-CoA:N-hydroxyarylamine O-acetyltransferase | Acetyl-CoA + N-Hydroxyarylamine → CoA + N-(Acetyloxy)benzenamine | cytosol | 2.3.1.118 | - | -
rxn14279: acetyl-CoA:phosphinothricin N-acetyltransferase | Acetyl-CoA + Phosphinothricin ⇌ CoA + N-Acetylphinothricin | cytosol | 2.3.1.183 | - | -
rxn03094: Glycodeoxycholate amidohydrolase | H2O + Glycodeoxycholate ⇌ Glycine + Deoxycholate | cytosol | 3.5.1.24 | - | -
rxn09499: glycine-cleavage complex (lipoamide), mitochondrial | Glycine + H+ + Lipoamide ⇌ CO2 + S-aminomethyldihydrolipoamide | cytosol | 1.4.4.2 | - | -
rxn09498: glycine-cleavage system (lipoamide) irreversible, mitochondrial | Tetrahydrofolate + S-aminomethyldihydrolipoamide ⇌ NH3 + 5-10-Methylenetetrahydrofolate + Dihydrolipoamide | cytosol | 2.1.2.10 | - | -
rxn00909: 5-Methyltetrahyfrofolate:(acceptor) oxidoreductase | 5-10-Methylenetetrahydrofolate + FADH2 ⇌ FAD + 5-Methyltetrahydrofolate | cytosol | 1.5.1.20, 1.7.99.5 | - | -
rxn11007: TMDSf | 5-10-Methylenetetrahydrofolate + dUMP + FMNH2 ⇌ FMN + Tetrahydrofolate + dTMP | cytosol | 2.1.1.45 | - | -
rxn10951: PDH2 | CoA + Pyruvate + FMN + H+ → CO2 + Acetyl-CoA + FMNH2 | cytosol | 1.2.7.1 | - | -
rxn00685: 5,6,7,8-Tetrahydrofolate:NAD+ oxidoreductase | NAD + Tetrahydrofolate → NADH + 3 H+ + Folate | cytosol | 1.5.1.3 | - | -
rxn00687: 5,6,7,8-Tetrahydrofolate:NADP+ oxidoreductase | NADP + Tetrahydrofolate → NADPH + 3 H+ + Folate | cytosol | 1.5.1.3 | - | -
rxn01241: Dihydrolipoamide:NAD+ oxidoreductase | NAD + Dihydrolipoamide ⇌ NADH + H+ + Lipoamide | cytosol | 1.8.1.4 | - | -
rxn09631: thiazole phosphate synthesis (xylulose 5-phosphate), yeast-specific | Glycine + H+ + L-Cysteine + D-Xylulose5-phosphate + O-Acetyl-L-homoserine → 3 H2O + CO2 + NH3 + Pyruvate + Acetate + GABA + 4-Methyl-5--2-phosphoethyl-thiazole | cytosol | - | - | -
rxn00950: Cystathionine L-homocysteine-lyase (deaminating) | H2O + Cystathionine ⇌ NH3 + Pyruvate + Homocysteine | cytosol | 4.4.1.8 | - | -
rxn02185: 2-Acetolactate pyruvate-lyase (carboxylating) | TPP + ALCTT ⇌ Pyruvate + 2-Hydroxyethyl-ThPP | cytosol | 2.2.1.6 | - | -
rxn05938 | CoA + Pyruvate + Oxidizedferredoxin → CO2 + Acetyl-CoA + H+ + Reducedferredoxin | cytosol | 1.2.7.1 | - | -
rxn05760: L-Glutamate:ferredoxin oxidoreductase (transaminating) | 2 L-Glutamate + Oxidizedferredoxin ⇌ 2-Oxoglutarate + L-Glutamine + 2 H+ + Reducedferredoxin | cytosol | 1.4.7.1 | - | -
rxn02339: 4-Hydroxy-L-glutamate:2-oxoglutarate aminotransferase | 2-Oxoglutarate + 4-Hydroxy-L-glutamate ⇌ L-Glutamate + 4-Hydroxy-2-oxoglutarate | cytosol | 2.6.1.23, 2.6.1.1 | - | -
rxn01210: 10-Formyltetrahydrofolate:L-glutamate ligase (ADP-forming) | ATP + L-Glutamate + 10-Formyltetrahydrofolate → ADP + Phosphate + H+ + 10-Formyl-THF-L-glutamate | cytosol | 6.3.2.12, 6.3.2.17 | - | -
rxn06882: 10-Formyltetrahydrofolyl L-glutamate:L-glutamate gamma-ligase | ATP + L-Glutamate + 10-Formyl-THF-L-glutamate → ADP + Phosphate + H+ + 10-Formyl-THF-polyglutamate | cytosol | 6.3.2.17 | - | -
rxn05794: Oxalosuccinate:NADP+ oxidoreductase (decarboxylating) | NADPH + CO2 + 2-Oxoglutarate → NADP + 2 H+ + Oxalosuccinate | cytosol | 1.1.1.42 | - | -
rxn05939: 2-oxoglutarate synthase (rev) | CO2 + H+ + Succinyl-CoA + Reducedferredoxin ⇌ CoA + 2-Oxoglutarate + Oxidizedferredoxin | cytosol | 1.2.7.3 | - | -
rxn11732 | NADH + 2-Oxoglutarate + H+ → NAD + 2-Hydroxyglutarate | cytosol | 1.1.1.95 | - | -
rxn05759: Reduced ferredoxin:H+ oxidoreductase | 2 Oxidizedferredoxin + H2 → 2 H+ + 2 Reducedferredoxin | cytosol | 1.12.7.2 | - | -
rxn05937: Ferredoxin:NADP+ oxidoreductase | NADP + H+ + Reducedferredoxin ⇌ NADPH + Oxidizedferredoxin | cytosol | 1.18.1.2 | - | -
rxn05940: 2-oxobutanoate:ferredoxin 2-oxidoreductase (CoA-propionylating) | CoA + 2-Oxobutyrate + Oxidizedferredoxin ⇌ CO2 + H+ + Propionyl-CoA + Reducedferredoxin | cytosol | 1.2.7.1, 1.2.7.2 | - | -
rxn07193: 3-(indol-3-yl)pyruvate:ferredoxin oxidoreductase | CO2 + H+ + S-2-(Indol-3-yl)acetyl-CoA + Reducedferredoxin → CoA + Indolepyruvate + Oxidizedferredoxin | cytosol | 1.2.7.8 | - | -
rxn06200: Phosphoenolpyruvate:protein-L-histidine N-pros-phosphotransferase | Pyruvate + H+ + Protein N-pros-phosphohistidine → Phosphoenolpyruvate + Protein histidine | cytosol | 2.7.3.9 | - | -
rxn00411: CTP:pyruvate O2-phosphotransferase | Phosphoenolpyruvate + CDP → Pyruvate + CTP | cytosol | 2.7.1.40 | - | -
rxn90004 | Pyruvate + dCTP ⇌ Phosphoenolpyruvate + dCDP | cytosol | 2.7.1.40 | - | -
rxn00460: UTP:pyruvate O2-phosphotransferase | UDP + Phosphoenolpyruvate → Pyruvate + UTP | cytosol | 2.7.1.40 | - | -
rxn90005 | Pyruvate + TTP ⇌ Phosphoenolpyruvate + dTDP | cytosol | 2.7.1.40 | - | -
rxn00517: ITP:pyruvate O2-phosphotransferase | Phosphoenolpyruvate + IDP → Pyruvate + ITP | cytosol | 2.7.1.40 | - | -
rxn00557: ITP:D-fructose-6-phosphate 1-phosphotransferase | ITP + D-fructose-6-phosphate → IDP + D-fructose-1,6-bisphosphate | cytosol | 2.7.1.11 | - | -
rxn08067: adentylate kinase (ITP) | AMP + ITP ⇌ ADP + IDP | cytosol | 2.7.4.3 | - | -
rxn01348: ITP:Sedoheptulose 7-phosphate 1-phosphotransferase | ITP + Sedoheptulose7-phosphate → IDP + Sedoheptulose 1,7-bisphosphate | cytosol | 2.7.1.11 | - | -
rxn00556: UTP:D-fructose-6-phosphate 1-phosphotransferase | UTP + D-fructose-6-phosphate → UDP + D-fructose-1,6-bisphosphate | cytosol | 2.7.1.11 | - | -
rxn01347: UTP:Sedoheptulose 7-phosphate 1-phosphotransferase | UTP + Sedoheptulose7-phosphate → UDP + Sedoheptulose 1,7-bisphosphate | cytosol | 2.7.1.11 | - | -
rxn09486: UDP-N-acetylglucosamine diphosphorylase | UTP + N-Acetyl-D-glucosamine1-phosphate ⇌ PPi + UDP-N-acetyl-D-galactosamine | cytosol | 2.7.7.23 | - | -
rxn06741: UDP-N-acetyl-D-galactosamine:D-glucuronyl-N-acetyl-1,3-beta-D- | UDP-N-acetyl-D-galactosamine + D-Glucuronyl-N-acetyl-1,3-beta-D-galactosaminylproteoglycan ⇌ UDP + N-Acetyl-beta-D-galactosaminyl-1,4-beta-D-glucuronyl-N-acetyl-1,3- beta-D-galactosaminylproteoglycan | cytosol | 2.4.1.175 | - | -
rxn09340: UDP-N-acetyl-D-galactosamine pyrophosphohydrolase (periplasm) | H2O + UDP-N-acetyl-D-galactosamine → UMP + N-Acetyl-D-galactosamine 1-phosphate | cytosol | 3.6.1.45 | - | -
rxn03902: UDPMurAc(oyl-L-Ala-D-gamma-Glu-L-Lys-D-Ala-D-Ala):undecaprenyl- | Undecaprenylphosphate + UDP-N-acetylmuramoyl-L-alanyl-D-glutamyl-L-lysyl-D-alanyl-D-alanine ⇌ UMP + N-acetylmuramoyl-L-alanyl-D-glutamyl-L-lysyl-D-alanyl-D-alanine-diphosphoundecaprenol | cytosol | 2.7.8.13 | - | -
rxn03405: UDP-N-acetylglucosamine-N-acetylmuramyl-(pentapeptide)pyrophosphoryl-undecaprenol N-acetylglucosamine transferase | UDP-N-acetylglucosamine + N-acetylmuramoyl-L-alanyl-D-glutamyl-L-lysyl-D-alanyl-D-alanine-diphosphoundecaprenol ⇌ UDP + Undecaprenyl-diphospho-N-acetylmuramoyl-(N-acetylglucosamine)-L-alanyl-D-glutamyl-L-lysyl-D-alanyl-D-alanine | cytosol | 2.4.1.227 | - | -
rxn03406: Undecaprenyl-diphospho-N-acetylmuramoyl-(N-acetylglucosamine)- | ATP + NH3 + Undecaprenyl-diphospho-N-acetylmuramoyl-(N-acetylglucosamine)-L-alanyl-D-glutamyl-L-lysyl-D-alanyl-D-alanine → ADP + Phosphate + H+ + Undecaprenyl-diphospho-N-acetylmuramoyl-(N-acetylglucosamine)-L-alanyl-D-glutaminyl-L-lysyl-D-alanyl-D-alanine | cytosol | 6.3.1.2 | - | -
rxn08035: N-acetyl-D-galactosamine 1-phosphatase (periplasm) | H2O + N-Acetyl-D-galactosamine 1-phosphate → Phosphate + H+ + N-Acetyl-D-chondrosamine | cytosol | 3.1.3.10 | - | -
rxn00554: CTP:D-fructose-6-phosphate 1-phosphotransferase | CTP + D-fructose-6-phosphate → CDP + D-fructose-1,6-bisphosphate | cytosol | 2.7.1.11 | - | -
rxn01346: CTP:Sedoheptulose 7-phosphate 1-phosphotransferase | CTP + Sedoheptulose7-phosphate → CDP + Sedoheptulose 1,7-bisphosphate | cytosol | 2.7.1.11 | - | -
rxn08306: CDP-diacylglycerol synthetase (n-C12:0) | CTP + 1,2-didodecanoyl-sn-glycerol 3-phosphate ⇌ PPi + CDP-1,2-didodecanoylglycerol | cytosol | 2.7.7.41 | - | -
rxn09205: Phosphatidylserine syntase (n-C12:0) | L-Serine + CDP-1,2-didodecanoylglycerol → CMP + H+ + phosphatidylserine didodecanoyl | cytosol | 2.7.8.8 | - | -
rxn09197: Phosphatidylserine decarboxylase (n-C12:0) | 2 H+ + phosphatidylserine didodecanoyl ⇌ CO2 + phosphatidylethanolamine didodecanoyl | cytosol | 4.1.1.65 | - | -
rxn09151: Phospholipase A2 (phosphatidylethanolamine, n-C12:0) (periplasm) | H2O + phosphatidylethanolamine didodecanoyl → H+ + ddca + 1-Acyl-sn-glycero-3-phosphoethanolamine dodecanoyl | cytosol | 3.1.1.4 | - | -
rxn08449: fatty-acid-CoA ligase (dodecanoate transport via vectoral Co-A coupling) | ATP + CoA + H+ + ddca → PPi + AMP + Lauroyl-CoA | cytosol | 6.2.1.3 | - | -
rxn08307: CDP-diacylglycerol synthetase (n-C14:0) | CTP + 1,2-ditetradecanoyl-sn-glycerol 3-phosphate ⇌ PPi + CDP-1,2-ditetradecanoylglycerol | cytosol | 2.7.7.41 | - | -
rxn09206: Phosphatidylserine syntase (n-C14:0) | L-Serine + CDP-1,2-ditetradecanoylglycerol → CMP + H+ + phosphatidylserine ditetradecanoyl | cytosol | 2.7.8.8 | - | -
rxn09198: Phosphatidylserine decarboxylase (n-C14:0) | 2 H+ + phosphatidylserine ditetradecanoyl ⇌ CO2 + phosphatidylethanolamine ditetradecanoyl | cytosol | 4.1.1.65 | - | -
rxn09152: Phospholipase A2 (phosphatidylethanolamine, n-C14:0) (periplasm) | H2O + phosphatidylethanolamine ditetradecanoyl → H+ + Myristic acid + 1-Acyl-sn-glycero-3-phosphoethanolamine tetradecanoyl | cytosol | 3.1.1.4 | - | -
rxn08308: CDP-diacylglycerol synthetase (n-C14:1) | CTP + 1,2-ditetradec-7-enoyl-sn-glycerol 3-phosphate ⇌ PPi + CDP-1,2-ditetradec-7-enoylglycerol | cytosol | 2.7.7.41 | - | -
rxn09207: Phosphatidylserine syntase (n-C14:1) | L-Serine + CDP-1,2-ditetradec-7-enoylglycerol → CMP + H+ + phosphatidylserine ditetradec-7-enoyl | cytosol | 2.7.8.8 | - | -
rxn09199: Phosphatidylserine decarboxylase (n-C14:1) | 2 H+ + phosphatidylserine ditetradec-7-enoyl ⇌ CO2 + phosphatidylethanolamine ditetradec-7-enoyl | cytosol | 4.1.1.65 | - | -
rxn09153: Phospholipase A2 (phosphatidylethanolamine, n-C14:1) (periplasm) | H2O + phosphatidylethanolamine ditetradec-7-enoyl → H+ + tetradecenoate + 1-Acyl-sn-glycero-3-phosphoethanolamine tetradec-7-enoyl | cytosol | 3.1.1.4 | - | -
rxn08451: fatty-acid-CoA ligase (tetradecenoate transport via vectoral Co-A coupling) | ATP + CoA + H+ + tetradecenoate → PPi + AMP + Tetradecenoyl-CoA | cytosol | 6.2.1.3 | - | -
rxn08309: CDP-diacylglycerol synthetase (n-C16:0) | CTP + 1,2-dihexadecanoyl-sn-glycerol 3-phosphate ⇌ PPi + CDP-1,2-dihexadecanoylglycerol | cytosol | 2.7.7.41 | - | -
rxn09208: Phosphatidylserine syntase (n-C16:0) | L-Serine + CDP-1,2-dihexadecanoylglycerol → CMP + H+ + phosphatidylserine dihexadecanoyl | cytosol | 2.7.8.8 | - | -
rxn09200: Phosphatidylserine decarboxylase (n-C16:0) | 2 H+ + phosphatidylserine dihexadecanoyl ⇌ CO2 + phosphatidylethanolamine dihexadecanoyl | cytosol | 4.1.1.65 | - | -
rxn09154: Phospholipase A2 (phosphatidylethanolamine, n-C16:0) (periplasm) | H2O + phosphatidylethanolamine dihexadecanoyl → H+ + Palmitate + 1-Acyl-sn-glycero-3-phosphoethanolamine hexadecanoyl | cytosol | 3.1.1.4 | - | -
rxn08310: CDP-diacylglycerol synthetase (n-C16:1) | CTP + 1,2-dihexadec-9-enoyl-sn-glycerol 3-phosphate ⇌ PPi + CDP-1,2-dihexadec-9-enoylglycerol | cytosol | 2.7.7.41 | - | -
rxn09209: Phosphatidylserine syntase (n-C16:1) | L-Serine + CDP-1,2-dihexadec-9-enoylglycerol → CMP + H+ + phosphatidylserine dihexadec-9-enoyl | cytosol | 2.7.8.8 | - | -
rxn09201: Phosphatidylserine decarboxylase (n-C16:1) | 2 H+ + phosphatidylserine dihexadec-9-enoyl ⇌ CO2 + phosphatidylethanolamine dihexadec-9enoyl | cytosol | 4.1.1.65 | - | -
rxn09155: Phospholipase A2 (phosphatidylethanolamine, n-C16:1) (periplasm) | H2O + phosphatidylethanolamine dihexadec-9enoyl → H+ + hexadecenoate + 1-Acyl-sn-glycero-3-phosphoethanolamine hexadec-9-enoyl | cytosol | 3.1.1.4 | - | -
rxn08453: fatty-acid-CoA ligase (hexadecenoate transport via vectoral Co-A coupling) | ATP + CoA + H+ + hexadecenoate → PPi + AMP + Hexadecenoyl-CoA | cytosol | 6.2.1.3 | - | -
rxn08311: CDP-diacylglycerol synthetase (n-C18:0) | CTP + 1,2-dioctadecanoyl-sn-glycerol 3-phosphate ⇌ PPi + CDP-1,2-dioctadecanoylglycerol | cytosol | 2.7.7.41 | - | -
rxn09210: Phosphatidylserine syntase (n-C18:0) | L-Serine + CDP-1,2-dioctadecanoylglycerol → CMP + H+ + phosphatidylserine dioctadecanoyl | cytosol | 2.7.8.8 | - | -
rxn09202: Phosphatidylserine decarboxylase (n-C18:0) | 2 H+ + phosphatidylserine dioctadecanoyl ⇌ CO2 + phosphatidylethanolamine dioctadecanoyl | cytosol | 4.1.1.65 | - | -
rxn09156: Phospholipase A2 (phosphatidylethanolamine, n-C18:0) (periplasm) | H2O + phosphatidylethanolamine dioctadecanoyl ⇌ 3 H+ + ocdca + L-2-Lysophosphatidylethanolamine | cytosol | 3.1.1.4 | - | -
rxn08454: fatty-acid-CoA ligase (octadecanoate transport via vectoral Co-A coupling) | ATP + CoA + H+ + ocdca → PPi + AMP + strcoa | cytosol | 6.2.1.3 | - | -
rxn05269: G3POA_BS | Glycerol-3-phosphate + 0.1 Palmitoyl-CoA + 0.03 strcoa + 0.03 Myristoyl-CoA + 0.07 fa11coa + 0.17 fa12coa + 0.01 fa1coa + 0.2 fa3coa + 0.34 fa4coa + 0.05 fa6coa ⇌ CoA + 0.01 1ag3p_BS | cytosol | 2.3.1.15 | - | -
rxn10410: glycerol-3-phosphate O-acyltransferase | Glycerol-3-phosphate + 0.1 Palmitoyl-CoA + 0.03 strcoa + 0.03 Myristoyl-CoA + 0.07 Iso-C17:0 CoA + 0.17 Anteiso-C17:0 CoA + 0.01 Iso-C14:0 CoA + 0.2 Iso-C15:0 CoA + 0.34 Anteiso-C15:0 CoA + 0.05 Iso-C16:0 CoA ⇌ CoA + 0.01 1ag3p_BS | cytosol | 2.3.1.15 | - | -
rxn10213: stearoyl-1-acylglycerol-3-phosphate O-acyltransferase | strcoa + 1-octadecanoyl-sn-glycerol 3-phosphate → CoA + 1,2-dioctadecanoyl-sn-glycerol 3-phosphate | cytosol | 2.3.1.51 | - | -
rxn09149: Phospholipase A2 (phosphatidate, n-C18:0) (periplasm) | H2O + 1,2-dioctadecanoyl-sn-glycerol 3-phosphate → H+ + ocdca + 1-octadecanoyl-sn-glycerol 3-phosphate | cytosol | 3.1.1.4 | - | -
rxn08088: 1-octadecanoyl-sn-glycerol 3-phosphate O-acyltransferase (n-C18:0) | Octadecanoyl-ACP + 1-octadecanoyl-sn-glycerol 3-phosphate → ACP + 1,2-dioctadecanoyl-sn-glycerol 3-phosphate | cytosol | 2.3.1.51 | - | -
rxn08085: 1-tetradec-7-enoyl-sn-glycerol 3-phosphate O-acyltransferase (n-C14:1) | Tetradecenoyl-ACP + 1-tetradec-7-enoyl-sn-glycerol 3-phosphate ⇌ ACP + 1,2-ditetradec-7-enoyl-sn-glycerol 3-phosphate | cytosol | 2.3.1.51 | - | -
rxn08089: 1-octadec-7-enoyl-sn-glycerol 3-phosphate O-acyltransferase (n-C18:1) | Octadecenoyl-ACP + 1-octadec-11-enoyl-sn-glycerol 3-phosphate ⇌ ACP + 1,2-dioctadec-11-enoyl-sn-glycerol 3-phosphate | cytosol | 2.3.1.51 | - | -
rxn08548: glycerol-3-phosphate acyltransferase (C14:1) | Glycerol-3-phosphate + Tetradecenoyl-ACP ⇌ ACP + 1-tetradec-7-enoyl-sn-glycerol 3-phosphate | cytosol | 2.3.1.15 | - | -
rxn08552: glycerol-3-phosphate acyltransferase (C18:1) | Glycerol-3-phosphate + Octadecenoyl-ACP ⇌ ACP + 1-octadec-11-enoyl-sn-glycerol 3-phosphate | cytosol | 2.3.1.15 | - | -
rxn08312: CDP-diacylglycerol synthetase (n-C18:1) | CTP + 1,2-dioctadec-11-enoyl-sn-glycerol 3-phosphate ⇌ PPi + CDP-1,2-dioctadec-11-enoylglycerol | cytosol | 2.7.7.41 | - | -
rxn09211: Phosphatidylserine syntase (n-C18:1) | L-Serine + CDP-1,2-dioctadec-11-enoylglycerol → CMP + H+ + phosphatidylserine dioctadec-11-enoyl | cytosol | 2.7.8.8 | - | -
rxn09203: Phosphatidylserine decarboxylase (n-C18:1) | 2 H+ + phosphatidylserine dioctadec-11-enoyl ⇌ CO2 + phosphatidylethanolamine dioctadec-11-enoyl | cytosol | 4.1.1.65 | - | -
rxn09157: Phospholipase A2 (phosphatidylethanolamine, n-C18:1) (periplasm) | H2O + phosphatidylethanolamine dioctadec-11-enoyl → H+ + L-2-Lysophosphatidylethanolamine + octadecenoate | cytosol | 3.1.1.4 | - | -
rxn08455: fatty-acid-CoA ligase (octadecenoate transport via vectoral Co-A coupling) | ATP + CoA + H+ + octadecenoate → PPi + AMP + Octadecenoyl-CoA | cytosol | 6.2.1.3 | - | -
rxn09150: Phospholipase A2 (phosphatidate, n-C18:1) (periplasm) | H2O + 1,2-dioctadec-11-enoyl-sn-glycerol 3-phosphate → H+ + octadecenoate + 1-octadec-11-enoyl-sn-glycerol 3-phosphate | cytosol | 3.1.1.4 | - | -
rxn09146: Phospholipase A2 (phosphatidate, n-C14:1) (periplasm) | H2O + 1,2-ditetradec-7-enoyl-sn-glycerol 3-phosphate → H+ + tetradecenoate + 1-tetradec-7-enoyl-sn-glycerol 3-phosphate | cytosol | 3.1.1.4 | - | -
rxn09237: ribonucleoside-triphosphate reductase (CTP) (flavodoxin) | CTP + flavodoxin (reduced) ⇌ H2O + dCTP + flavodoxin (oxidized) | cytosol | - | - | -
rxn08519: flavodoxin reductase (NADPH) | NADPH + H+ + flavodoxin (oxidized) ⇌ NADP + flavodoxin (reduced) | cytosol | 1.18.1.2 | - | -
rxn09235: ribonucleoside-triphosphate reductase (ATP) (flavodoxin) | ATP + flavodoxin (reduced) ⇌ H2O + dATP + flavodoxin (oxidized) | cytosol | - | - | -
rxn90003 | H+ + dATP + 3-Phosphoglycerate ⇌ dADP + 1,3-Bisphospho-D-glycerate | cytosol | 2.7.2.3 | - | -
rxn90002 | H+ + 3-Phosphoglycerate + dGTP ⇌ 1,3-Bisphospho-D-glycerate + dGDP | cytosol | 2.7.2.3 | - | -
rxn09616: mevalonate kinase (ctp) | CTP + Mevalonic acid → CDP + 5-phosphomevalonate | cytosol | 2.7.1.36 | - | -
rxn10003: phosphopantothenate-cysteine ligase | CTP + L-Cysteine + 4-phosphopantothenate → Phosphate + H+ + CDP + (R)-4'-Phosphopantothenoyl-L-cysteine | cytosol | 6.3.2.5 | - | -
rxn10220: isoheptadecanoyl-phosphatidate cytidylyltransferase | CTP + 1,2-diisoheptadecanoyl-sn-glycerol 3-phosphate ⇌ PPi + CDP-1,2-diisoheptadecanoylglycerol | cytosol | 2.7.7.41 | - | -
rxn10226: isoheptadecanoyl-CDPdiacylglycerol-serine O-phosphatidyltransferase | L-Serine + CDP-1,2-diisoheptadecanoylglycerol → CMP + H+ + Diisoheptadecanoylphosphatidylserine | cytosol | 2.7.8.8 | - | -
rxn10221: anteisoheptadecanoyl-phosphatidate cytidylyltransferase | CTP + 1,2-dianteisoheptadecanoyl-sn-glycerol 3-phosphate ⇌ PPi + CDP-1,2-dianteisoheptadecanoylglycerol | cytosol | 2.7.7.41 | - | -
rxn10227: anteisoheptadecanoyl-CDPdiacylglycerol-serine O-phosphatidyltransferase | L-Serine + CDP-1,2-dianteisoheptadecanoylglycerol → CMP + H+ + Dianteisoheptadecanoylphosphatidylserine | cytosol | 2.7.8.8 | - | -
rxn10222: isotetradecanoyl-phosphatidate cytidylyltransferase | CTP + 1,2-diisotetradecanoyl-sn-glycerol 3-phosphate ⇌ PPi + CDP-1,2-diisotetradecanoylglycerol | cytosol | 2.7.7.41 | - | -
rxn10228: isotetradecanoyl-CDPdiacylglycerol-serine O-phosphatidyltransferase | L-Serine + CDP-1,2-diisotetradecanoylglycerol → CMP + H+ + Diisotetradecanoylphosphatidylserine | cytosol | 2.7.8.8 | - | -
rxn10223: isopentadecanoyl-phosphatidate cytidylyltransferase | CTP + 1,2-diisopentadecanoyl-sn-glycerol 3-phosphate ⇌ PPi + CDP-1,2-diisopentadecanoylglycerol | cytosol | 2.7.7.41 | - | -
rxn10229: isopentadecanoyl-CDPdiacylglycerol-serine O-phosphatidyltransferase | L-Serine + CDP-1,2-diisopentadecanoylglycerol → CMP + H+ + Diisopentadecanoylphosphatidylserine | cytosol | 2.7.8.8 | - | -
rxn10224: anteisopentadecanoyl-phosphatidate cytidylyltransferase | CTP + 1,2-dianteisopentadecanoyl-sn-glycerol 3-phosphate ⇌ PPi + CDP-1,2-dianteisopentadecanoylglycerol | cytosol | 2.7.7.41 | - | -
rxn10230: anteisopentadecanoyl-CDPdiacylglycerol-serine O-phosphatidyltransferase | L-Serine + CDP-1,2-dianteisopentadecanoylglycerol → CMP + H+ + Dianteisopentadecanoylphosphatidylserine | cytosol | 2.7.8.8 | - | -
rxn10225: isohexadecanoyl-phosphatidate cytidylyltransferase | CTP + 1,2-diisohexadecanoyl-sn-glycerol 3-phosphate ⇌ PPi + CDP-1,2-diisohexadecanoylglycerol | cytosol | 2.7.7.41 | - | -
rxn10231: isohexadecanoyl-CDPdiacylglycerol-serine O-phosphatidyltransferase | L-Serine + CDP-1,2-diisohexadecanoylglycerol → CMP + H+ + Diisohexadecanoylphosphatidylserine | cytosol | 2.7.8.8 | - | -
rxn03194: (S)-2-Aceto-2-hydroxybutanoate pyruvate-lyase (carboxylating) | 2-Oxobutyrate + 2-Hydroxyethyl-ThPP → TPP + 2-Aceto-2-hydroxybutanoate | cytosol | 2.2.1.6 | - | -
rxn04676: D-xylulose-5-phosphate:thiamin diphosphate | TPP + D-Xylulose5-phosphate ⇌ Glyceraldehyde3-phosphate + 2-(1,2-Dihydroxyethyl)-TPP | cytosol | 2.2.1.1, 2.2.1.3 | - | -
rxn04678: D-Sedoheptulose-7-phosphate:thiamin diphosphate | TPP + Sedoheptulose7-phosphate ⇌ ribose-5-phosphate + 2-(1,2-Dihydroxyethyl)-TPP | cytosol | 2.2.1.1 | - | -
rxn09632: thiamin diphosphatase, extracellular | 2 H2O + TPP → 2 Phosphate + 2 H+ + Thiamin | cytosol | 3.1.3.2 | - | -
rxn03095: Taurodeoxycholate amidohydrolase | H2O + Taurodeoxycholate ⇌ Taurine + Deoxycholate | cytosol | 3.5.1.24 | - | -
rxn00559: D-Mannose-6-phosphate ketol-isomerase | D-mannose-6-phosphate ⇌ D-fructose-6-phosphate | cytosol | 5.3.1.8 | - | -
rxn00551: Pyrophosphate:D-fructose-6-phosphate 1-phosphotransferase | PPi + D-fructose-6-phosphate → Phosphate + H+ + D-fructose-1,6-bisphosphate | cytosol | 2.7.1.90 | - | -
rxn00558: D-Glucose-6-phosphate ketol-isomerase | D-glucose-6-phosphate ⇌ D-fructose-6-phosphate | cytosol | 5.3.1.9 | - | -
rxn00585: trans-1,2-dihydrobenzene-1,2-diol:NADP+ oxidoreductase | NADP + trans-1,2-Dihydrobenzene-1,2-diol → NADPH + H+ + Catechol | cytosol | 1.3.1.20 | - | -